Vitamin B6 metabolism - Ornithinimicrobium ciconiae
KEGG pathway orz00750
Organism: Ornithinimicrobium ciconiae (Prokaryotes > Bacteria > Actinomycetota > Ornithinimicrobium)
Projected from a reference pathway through KEGG orthologs, so not all of it need apply to this organism.
Class: Metabolism > Metabolism of cofactors and vitamins

Reactions:
  2-Oxo-3-hydroxy-4-phosphobutanoate <=> O-Phospho-4-hydroxy-L-threonine. O-Phospho-4-hydroxy-L-threonine + 2-Oxoglutarate <=> 2-Oxo-3-hydroxy-4-phosphobutanoate + L-Glutamate (R05085, EC 2.6.1.52). Catalysed by phosphoserine aminotransferase: serC (FNH13_12740).
  Pyridoxine phosphate => Pyridoxal phosphate. Pyridoxine phosphate + Oxygen <=> Hydrogen peroxide + Pyridoxal phosphate (R00278, EC 1.4.3.5). Catalysed by pyridoxamine 5'-phosphate oxidase: pdxH (FNH13_17090).
  D-Ribose 5-phosphate + D-Glyceraldehyde 3-phosphate + L-Glutamine => Pyridoxal phosphate. D-Ribose 5-phosphate + D-Glyceraldehyde 3-phosphate + L-Glutamine <=> Pyridoxal phosphate + L-Glutamate + 3 H2O + Orthophosphate (R10089, EC 4.3.3.6). Catalysed by pyridoxal 5'-phosphate synthase pdxS subunit: pdxS (FNH13_10150); pyridoxal 5'-phosphate synthase pdxT subunit: pdxT (FNH13_10155).
  O-Phospho-4-hydroxy-L-threonine => 4-Hydroxy-L-threonine. O-Phospho-4-hydroxy-L-threonine + H2O <=> 4-Hydroxy-L-threonine + Orthophosphate (R05086, EC 4.2.3.1). Catalysed by threonine synthase: FNH13_15005.
  Pyridoxal => Pyridoxal phosphate. ATP + Pyridoxal <=> ADP + Pyridoxal phosphate (R00174, EC 2.7.1.35). Catalysed by pyridoxine kinase: FNH13_00515.
  Pyridoxine <=> Pyridoxal. Pyridoxine + Oxygen <=> Pyridoxal + Hydrogen peroxide (R01711, EC 1.4.3.5). Catalysed by pyridoxamine 5'-phosphate oxidase: pdxH.
  Pyridoxine => Pyridoxine phosphate. ATP + Pyridoxine <=> ADP + Pyridoxine phosphate (R01909, EC 2.7.1.35). Catalysed by pyridoxine kinase: FNH13_00515.
  Pyridoxamine phosphate => Pyridoxal phosphate. Pyridoxamine phosphate + H2O + Oxygen <=> Pyridoxal phosphate + Ammonia + Hydrogen peroxide (R00277, EC 1.4.3.5). Catalysed by pyridoxamine 5'-phosphate oxidase: pdxH.
  Pyridoxamine <=> Pyridoxal. Pyridoxamine + H2O + Oxygen <=> Pyridoxal + Ammonia + Hydrogen peroxide (R01710, EC 1.4.3.5). Catalysed by pyridoxamine 5'-phosphate oxidase: pdxH.
  Pyridoxamine => Pyridoxamine phosphate. ATP + Pyridoxamine <=> ADP + Pyridoxamine phosphate (R02493, EC 2.7.1.35). Catalysed by pyridoxine kinase: FNH13_00515.

Modules complete in this genome:
  Pyridoxal phosphate biosynthesis, R5P + glyceraldehyde-3P + glutamine => pyridoxal-P (M00916)
